Fatty acid beta-oxidation in Kribbella kalugense

Class: Lipid metabolism. Proteins placed by automatic annotation (unreviewed entries).

Member: 3-hydroxyacyl-CoA dehydrogenase (EC 1.1.1.35). Genes: EV650_1701 (A0A4R7ZYF8), EV650_1768 (A0A4R8A062)
  a (3S)-3-hydroxyacyl-CoA + NAD(+) = a 3-oxoacyl-CoA + NADH + H(+) [RHEA:22432]
